# Axon guidance - Callithrix jacchus (white-tufted-ear marmoset)
KEGG pathway cjc04360
Organism: Callithrix jacchus (white-tufted-ear marmoset) (Eukaryotes > Animals > Mammals > Primates)
Genes are placed on KEGG's reference pathway by orthology. The organism may not use every step.
Class: Organismal Systems > Development and regeneration

Axon guidance represents a key stage in the formation of neuronal network. Axons are guided by a variety of guidance factors, such as netrins, ephrins, Slits, and semaphorins. These guidance cues are read by growth cone receptors, and signal transduction pathways downstream of these receptors converge onto the Rho GTPases to elicit changes in cytoskeletal organization that determine which way the growth cone will turn.

[Interactions and regulation (reference wiring, genes placed by orthology)]
- NTNG1 binds LRRC4C.
- NTN1 activates DCC and the complex of DCC + UNC5C group (UNC5C, UNC5A, UNC5B, UNC5D).
- DCC activates PLCG1/PLCG2.
- DCC activates PTK2 by phosphorylation.
- DCC binds NCK1.
- NCK1 binds PAK1 group (PAK1, PAK2, PAK3, PAK4, PAK5, PAK6).
- PTK2 activates FYN and SRC.
- SRC activates RAC1 group (RAC1, RAC2, RAC3, 100895294 [RAC1]) and CDC42.
- CDC42 activates PAK1 group and ABLIM1/ABLIM2/ABLIM3.
- RAC1 group activates PAK1 group and ABLIM1/ABLIM2/ABLIM3.
- FYN activates RAC1 group and CDC42.
- FYN inhibits RHOA/100404129 [RHOA].
- RHOA/100404129 [RHOA] activates ROCK1/ROCK2.
- PLCG1/PLCG2 indirectly activates Calcium cation.
- Calcium cation activates PPP3CA group (PPP3CA, PPP3CC, PPP3CB, PPP3R1, PPP3R2).
- PPP3CA group activates NFATC2/NFATC3/NFATC4 by dephosphorylation.
- NTNG2 binds LRRC4.
- RGMA activates NEO1.
- RGMA inhibits LRIG2.
- NEO1 activates PTK2.
- NEO1 binds ARHGEF12.
- PTK2 indirectly activates RHOA/100404129 [RHOA].
- ROCK1/ROCK2 activates MYL5 group (MYL5, MYL9, MYL12B, 100402498 [MYL9], LOC100410505) by phosphorylation.
- LRIG2 binds NEO1.
- PTK2 activates DCC and UNC5C group by phosphorylation.
- UNC5C group binds PTPN11.
- SRC activates DCC and UNC5C group by phosphorylation.
- EFNA5 group (EFNA5, EFNA3, EFNA4, EFNA1, EFNA2) activates RASA1, FYN and EPHA1 group (EPHA1, EPHA2, EPHA3, EPHA4, EPHA5, EPHA6, EPHA7, EPHA8).
- EPHA1 group activates ABL1, RASA1 and NGEF.
- NGEF activates RHOA/100404129 [RHOA].
- NGEF inhibits RAC1 group and CDC42.
- RASA1 inhibits HRAS group (HRAS, KRAS, NRAS, 108591807 [NRAS]).
- HRAS group indirectly activates MAPK1/MAPK3.
- ABL1 activates ENAH.
- EFNB2/EFNB1/EFNB3 activates NCK2 and EPHB1 group (EPHB1, EPHB2, EPHB3, EPHB4, EPHB6).
- EFNB2/EFNB1/EFNB3 binds RGS3.
- RGS3 inhibits GNAI1/GNAI2/GNAI3.
- NCK2 activates PTK2.
- EPHB1 group activates ABL1, RASA1 and NGEF.
- CXCL12 activates CXCR4.
- CXCR4 activates GNAI1/GNAI2/GNAI3.
- SLIT1 activates ROBO2 and ROBO1.
- ROBO1 activates SRGAP1/SRGAP3/SRGAP2 and the complex of NCK2 + PAK1 group.
- The complex of NCK2 + PAK1 group activates RAC1 group.
- SRGAP1/SRGAP3/SRGAP2 inhibits CDC42.
- ROBO2 activates SRGAP1/SRGAP3/SRGAP2 and the complex of NCK2 + PAK1 group.
- SLIT2 activates ROBO2 and ROBO1.
- ROBO3 inhibits ROBO1.
- ABL1 activates ENAH, ROBO2 and ROBO1 by phosphorylation.
- PAK1 group binds NCK2.
- SEMA3C group (SEMA3C, SEMA3G, SEMA3F, SEMA3B, SEMA3D, SEMA3A, SEMA3E) activates NRP1.
- L1CAM activates NRP1.
- FES activates PLXNA1 group (PLXNA1, PLXNA2, PLXNA4, PLXNA3) and the complex of DPYSL2 + DPYSL5 by phosphorylation.
- PLXNA1 group activates RAC1 group.
- PLXNA1 group binds RND1 and NRP1.
- PAK1 group activates LIMK1/LIMK2 by phosphorylation.
- LIMK1/LIMK2 inhibits CFL2/CFL1 by phosphorylation.
- RND1 inhibits RHOA/100404129 [RHOA].
- FYN activates PLXNA1 group and CDK5 by phosphorylation.
- CDK5 activates DPYSL2 by phosphorylation.
- RHOD inhibits RND1.
- RHOD binds PLXNA1 group.
- DPYSL5 binds DPYSL2.
- GSK3B activates DPYSL2 by phosphorylation.
- SEMA4G group (SEMA4G, SEMA4C, SEMA4F, SEMA4B, SEMA4A, SEMA4D) activates PLXNB2/PLXNB3/PLXNB1.
- PLXNB2/PLXNB3/PLXNB1 inhibits RAC1 group and RRAS.
- PLXNB2/PLXNB3/PLXNB1 binds MET, RND1 and ARHGEF12.
- RRAS activates RHOA/100404129 [RHOA].
- RHOA/100404129 [RHOA] indirectly activates RAF1.
- ARHGEF12 activates RHOA/100404129 [RHOA].
- RND1 activates RHOA/100404129 [RHOA].
- SEMA7A activates PLXNC1 and ITGB1.
- ITGB1 indirectly activates PTK2.
- PTK2 indirectly activates MAPK1/MAPK3.
- SHH activates PTCH1 and BOC.
- PTCH1 activates SMO.
- SMO activates PRKCA.
- SMO indirectly activates Calcium cation.
- Calcium cation activates PRKCA.
- PRKCA activates ILK by phosphorylation.
- BOC activates SMO.
- SMO indirectly activates FYN/SRC by phosphorylation.
- WNT5A/WNT5B activates FZD3 and RYK.
- RYK indirectly activates Calcium cation.
- Calcium cation activates CAMK2A group (CAMK2A, CAMK2D, CAMK2G, CAMK2B, LOC100391424).
- FZD3 indirectly activates Calcium cation.
- WNT4 activates FZD3.
- FZD3 indirectly activates PIK3CB group (PIK3CB, PIK3CD, PIK3CA, PIK3R1, PIK3R2, PIK3R3).
- PIK3CB group indirectly activates PDPK1.
- PDPK1 indirectly activates the complex of PRKCZ + PARD6B/PARD6A/PARD6G + PARD3.
- The complex of PRKCZ + PARD6B/PARD6A/PARD6G + PARD3 inhibits GSK3B by phosphorylation.
- The complex of BMP7 + GDF7 activates the complex of BMPR1B + BMPR2.
- The complex of BMPR1B + BMPR2 activates LIMK1.
- LIMK1 inhibits CFL2/CFL1 by phosphorylation.
- TRPC1 group (TRPC1, TRPC3, TRPC4, TRPC5, TRPC6) activates BMPR2.
- PPP3CA group activates SSH2/SSH3/SSH1.
- SSH2/SSH3/SSH1 activates CFL2/CFL1 by dephosphorylation.
- PARD3 binds the complex of PRKCZ + PARD6B/PARD6A/PARD6G.

[Genes]
- TRPC5 (100384971): LOW QUALITY PROTEIN: short transient receptor potential channel 5 [K04968]
- NFATC4 (100385008): nuclear factor of activated T-cells, cytoplasmic 4 isoform X1 [K17334]
- SLIT3 (100385404): slit homolog 3 protein isoform X1 [K06850]
- RGMA (100385583): repulsive guidance molecule A isoform X1 [K23096]
- NEO1 (100385847): neogenin isoform X4 [K06766]
- NTN3 (100385983): netrin-3 isoform X1 [K06844]
- SRC (100386165): proto-oncogene tyrosine-protein kinase Src isoform X1 [K05704; EC 2.7.10.2]
- SEMA4G (100386344): semaphorin-4G isoform X1 [K06521]
- PPP3CA (100386369): protein phosphatase 3 catalytic subunit alpha isoform X1 [K04348; EC 3.1.3.16]
- PPP3CC (100386452): serine/threonine-protein phosphatase 2B catalytic subunit gamma isoform isoform X5 [K04348; EC 3.1.3.16]
- SEMA3C (100386670): semaphorin-3C [K06840]
- SEMA4C (100386940): semaphorin-4C isoform X1 [K06521]
- DPYSL5 (100386950): dihydropyrimidinase-related protein 5 isoform X1 [K07529]
- PPP3CB (100387059): serine/threonine-protein phosphatase 2B catalytic subunit beta isoform isoform X4 [K04348; EC 3.1.3.16]
- WNT4 (100387135): protein Wnt-4 [K00408]
- PLXNA1 (100387313): plexin-A1 [K06820]
- RND1 (100387511): rho-related GTP-binding protein Rho6 [K07531]
- TRPC3 (100387575): short transient receptor potential channel 3 isoform X3 [K04966]
- GSK3B (100387683): glycogen synthase kinase-3 beta isoform X1 [K03083; EC 2.7.11.26]
- ROBO1 (100387812): roundabout homolog 1 isoform X1 [K06753]
- EPHA8 (100387853): ephrin type-A receptor 8 isoform X3 [K05109; EC 2.7.10.1]
- PAK6 (100387874): serine/threonine-protein kinase PAK 6 [K05735; EC 2.7.11.1]
- GNAI1 (100388113): guanine nucleotide-binding protein G(i) subunit alpha-1 [K04630]
- PPP3R1 (100388148): calcineurin subunit B type 1 [K06268]
- PARD6B (100388182): partitioning defective 6 homolog beta isoform X1 [K06093]
- EFNA5 (100388282): ephrin-A5 isoform X1 [K05462]
- ROBO2 (100388667): roundabout homolog 2 isoform X23 [K06754]
- ABLIM1 (100389219): actin-binding LIM protein 1 isoform X1 [K07520]
- GDF7 (100389360): growth/differentiation factor 7 [K20013]
- BOC (100389850): brother of CDO isoform X1 [K20020]
- PDPK1 (100389944): 3-phosphoinositide-dependent protein kinase 1 isoform X4 [K06276; EC 2.7.11.1]
- MYL5 (100390114): myosin light chain 5 isoform X1 [K12753]
- SEMA7A (100390290): semaphorin-7A precursor [K06529]
- PLCG2 (100390347): 1-phosphatidylinositol 4,5-bisphosphate phosphodiesterase gamma-2 [K05859; EC 3.1.4.11]
- SEMA3G (100390809): semaphorin-3G isoform X1 [K06840]
- CAMK2A (100390938): calcium/calmodulin-dependent protein kinase type II subunit alpha isoform X1 [K04515; EC 2.7.11.17]
- PARD6A (100391194): partitioning defective 6 homolog alpha isoform X2 [K06093]
- DPYSL2 (100391260): dihydropyrimidinase-related protein 2 isoform X1 [K07528]
- LOC100391424 (100391424): calcium\/calmodulin-dependent protein kinase type II subunit delta-like [K04515; EC 2.7.11.17]
- SEMA6B (100391432): semaphorin-6B isoform X1 [K06842]
- FYN (100391434): tyrosine-protein kinase Fyn isoform X1 [K05703; EC 2.7.10.2]
- PIK3CB (100391655): phosphatidylinositol 4,5-bisphosphate 3-kinase catalytic subunit beta isoform isoform X2 [K00922; EC 2.7.1.153]
- RYK (100391656): tyrosine-protein kinase RYK isoform X1 [K05128; EC 2.7.10.1]
- PRKCA (100391814): protein kinase C alpha type [K02677; EC 2.7.11.13]
- EPHA5 (100392278): ephrin type-A receptor 5 isoform X1 [K05106; EC 2.7.10.1]
- PIK3R1 (100392639): phosphatidylinositol 3-kinase regulatory subunit alpha isoform X2 [K02649]
- EPHB6 (100392949): ephrin type-B receptor 6 isoform X1 [K05114; EC 2.7.10.1]
- PAK1 (100392970): serine/threonine-protein kinase PAK 1 [K04409; EC 2.7.11.1]
- PPP3R2 (100392986): calcineurin subunit B type 2 [K06268]
- PARD3 (100393064): partitioning defective 3 homolog isoform X1 [K04237]
- RHOA (100393236): transforming protein RhoA [K04513]
- ABLIM2 (100393497): actin-binding LIM protein 2 [K07520]
- EPHB4 (100393954): ephrin type-B receptor 4 isoform X2 [K05113; EC 2.7.10.1]
- ITGB1 (100394145): integrin beta-1 isoform X1 [K05719]
- SMO (100394403): smoothened homolog isoform X1 [K06226]
- NRP1 (100394500): neuropilin-1 isoform X1 [K06724]
- RGS3 (100394547): regulator of G-protein signaling 3 isoform X2 [K07524]
- ROCK1 (100394652): rho-associated protein kinase 1 isoform X1 [K04514; EC 2.7.11.39]
- PAK4 (100394713): serine/threonine-protein kinase PAK 4 isoform X1 [K05734; EC 2.7.11.1]
- PRKCZ (100394749): protein kinase C zeta type isoform X2 [K18952; EC 2.7.11.13]
- EFNA3 (100394813): ephrin-A3 isoform X1 [K05462]
- SSH2 (100394842): protein phosphatase Slingshot homolog 2 isoform X3 [K05766; EC 3.1.3.16, 3.1.3.48]
- SEMA6A (100395044): semaphorin-6A isoform X1 [K06842]
- NTNG1 (100395233): netrin-G1 isoform X2 [K07522]
- PTK2 (100395283): focal adhesion kinase 1 isoform X9 [K05725; EC 2.7.10.2]
- NCK1 (100395287): cytoplasmic protein NCK1 isoform X1 [K07365]
- FES (100395329): tyrosine-protein kinase Fes/Fps isoform X1 [K07527; EC 2.7.10.2]
- EFNA4 (100395416): ephrin-A4 isoform X2 [K05462]
- LIMK1 (100395466): LIM domain kinase 1 isoform X1 [K05743; EC 2.7.11.1]
- TRPC6 (100395510): short transient receptor potential channel 6 [K04969]
- SHH (100395600): sonic hedgehog protein [K11988]
- RAC2 (100395636): ras-related C3 botulinum toxin substrate 2 [K07860]
- EFNA1 (100395773): ephrin-A1 [K05462]
- EFNA2 (100396146): ephrin-A2 [K05462]
- FZD3 (100396334): frizzled-3 isoform X1 [K02329]
- LRRC4C (100396810): leucine-rich repeat-containing protein 4C [K07523]
- LIMK2 (100396965): LIM domain kinase 2 isoform X2 [K05744; EC 2.7.11.1]
- EFNB2 (100397067): ephrin-B2 isoform X1 [K05463]
- SEMA4F (100397196): semaphorin-4F isoform X1 [K06521]
- PLXNB2 (100397336): plexin-B2 isoform X1 [K06821]
- UNC5C (100397357): netrin receptor UNC5C isoform X1 [K07521]
- PLCG1 (100397497): 1-phosphatidylinositol 4,5-bisphosphate phosphodiesterase gamma-1 [K01116; EC 3.1.4.11]
- CFL2 (100397668): cofilin-2 isoform X1 [K05765]
- BMPR1B (100397724): bone morphogenetic protein receptor type-1B isoform X1 [K13578; EC 2.7.11.30]
- CAMK2D (100397956): calcium/calmodulin-dependent protein kinase type II subunit delta isoform X9 [K04515; EC 2.7.11.17]
- SRGAP1 (100398023): SLIT-ROBO Rho GTPase-activating protein 1 isoform X1 [K07526]
- ABL1 (100398414): tyrosine-protein kinase ABL1 isoform X1 [K06619; EC 2.7.10.2]
- PLXNA2 (100398673): plexin-A2 [K06820]
- PLXNC1 (100398747): plexin-C1 isoform X1 [K06572]
- PIK3CD (100398849): phosphatidylinositol 4,5-bisphosphate 3-kinase catalytic subunit delta isoform isoform X1 [K00922; EC 2.7.1.153]
- EPHB1 (100399267): ephrin type-B receptor 1 isoform X1 [K05110; EC 2.7.10.1]
- SEMA4B (100399795): semaphorin-4B isoform X2 [K06521]
- EPHB3 (100400340): ephrin type-B receptor 3 isoform X1 [K05112; EC 2.7.10.1]
- LRIG2 (100400661): leucine-rich repeats and immunoglobulin-like domains protein 2 isoform X2 [K24609]
- MAPK1 (100400700): mitogen-activated protein kinase 1 [K04371; EC 2.7.11.24]
- RAC3 (100400756): ras-related C3 botulinum toxin substrate 3 isoform X1 [K07861]
- EPHA1 (100401023): ephrin type-A receptor 1 [K05102; EC 2.7.10.1]
- WNT5A (100401066): protein Wnt-5a isoform X2 [K00444]
- NCK2 (100401429): cytoplasmic protein NCK2 isoform X1 [K19862]
- NTN1 (100401488): netrin-1 [K06843]
- SEMA4A (100401951): semaphorin-4A isoform X1 [K06521]
- 100402498: myosin regulatory light chain 9 [K12755]
- BMP7 (100402827): bone morphogenetic protein 7 isoform X1 [K16621]
- RHOD (100402877): rho-related GTP-binding protein RhoD isoform X3 [K07530]
- CXCL12 (100402880): stromal cell-derived factor 1 isoform X1 [K10031]
- BMPR2 (100402963): bone morphogenetic protein receptor type-2 [K04671; EC 2.7.11.30]
- ROBO3 (100403106): roundabout homolog 3 isoform X1 [K06755]
- PARD6G (100403482): partitioning defective 6 homolog gamma [K06093]
- PIK3CA (100403494): phosphatidylinositol 4,5-bisphosphate 3-kinase catalytic subunit alpha isoform [K00922; EC 2.7.1.153]
- NGEF (100403559): ephexin-1 isoform X1 [K07525]
- RAC1 (100404109): ras-related C3 botulinum toxin substrate 1 isoform X1 [K04392]
- 100404129: transforming protein RhoA-like [K04513]
- CDC42 (100404291): cell division control protein 42 homolog isoform X1 [K04393]
- SSH3 (100404317): protein phosphatase Slingshot homolog 3 isoform X1 [K05766; EC 3.1.3.16, 3.1.3.48]
- GNAI2 (100404474): guanine nucleotide-binding protein G(i) subunit alpha-2 isoform X1 [K04630]
- MAPK3 (100404815): mitogen-activated protein kinase 3 [K04371; EC 2.7.11.24]
- EPHA7 (100404978): ephrin type-A receptor 7 isoform X1 [K05108; EC 2.7.10.1]
- EPHA3 (100405092): ephrin type-A receptor 3 isoform X2 [K05104; EC 2.7.10.1]
- WNT5B (100405273): protein Wnt-5b [K00444]
- NTNG2 (100405312): netrin-G2 isoform X1 [K16359]
- PAK2 (100405552): serine/threonine-protein kinase PAK 2 [K04410; EC 2.7.11.1]
- EPHA4 (100405736): ephrin type-A receptor 4 isoform X1 [K05105; EC 2.7.10.1]
- GNAI3 (100405745): guanine nucleotide-binding protein G(i) subunit alpha-3 isoform X1 [K04630]
- EPHB2 (100405872): ephrin type-B receptor 2 isoform X1 [K05111; EC 2.7.10.1]
- CAMK2G (100405903): calcium/calmodulin-dependent protein kinase type II subunit gamma isoform X1 [K04515; EC 2.7.11.17]
- EFNB1 (100405967): LOW QUALITY PROTEIN: ephrin-B1 [K05463]
- HRAS (100406017): GTPase HRas [K02833]
- SLIT1 (100406024): slit homolog 1 protein isoform X1 [K06838]
- SEMA4D (100406399): semaphorin-4D isoform X1 [K06521]
- SRGAP3 (100406661): SLIT-ROBO Rho GTPase-activating protein 3 isoform X4 [K07526]
- PIK3R2 (100406689): phosphatidylinositol 3-kinase regulatory subunit beta [K02649]
- ILK (100406751): integrin-linked protein kinase isoform X1 [K06272; EC 2.7.11.1]
- NFATC3 (100406801): nuclear factor of activated T-cells, cytoplasmic 3 isoform X1 [K17333]
- L1CAM (100406828): neural cell adhesion molecule L1 isoform X1 [K06550]
- CXCR4 (100406954): C-X-C chemokine receptor type 4 [K04189]
- SEMA3F (100407382): semaphorin-3F isoform X1 [K06840]
- SEMA3B (100407743): semaphorin-3B isoform X1 [K06840]
- ROCK2 (100408337): rho-associated protein kinase 2 isoform X1 [K17388; EC 2.7.11.39]
- MET (100408551): hepatocyte growth factor receptor [K05099; EC 2.7.10.1]
- TRPC4 (100408892): short transient receptor potential channel 4 isoform X1 [K04967]
- MYL9 (100409239): myosin regulatory light polypeptide 9 [K12755]
- UNC5A (100409324): netrin receptor UNC5A isoform X2 [K07521]
- SEMA3D (100409635): semaphorin-3D [K06840]
- PLXNB3 (100409731): plexin-B3 [K06821]
- MYL12B (100409903): myosin regulatory light chain 12 [K12757]
- PLXNB1 (100410152): plexin-B1 isoform X1 [K06821]
- CAMK2B (100410352): calcium/calmodulin-dependent protein kinase type II subunit beta isoform X4 [K04515; EC 2.7.11.17]
- PTCH1 (100410387): protein patched homolog 1 isoform X1 [K06225]
- LOC100410505 (100410505): myosin regulatory light chain 12 [K12757]
- SEMA3A (100410716): semaphorin-3A isoform X1 [K06840]
- DCC (100410745): netrin receptor DCC isoform X1 [K06765]
- NTN4 (100410845): netrin-4 isoform X1 [K06845]
- ENAH (100410899): protein enabled homolog isoform X1 [K05746]
- PAK5 (100411048): serine/threonine-protein kinase PAK 5 [K05736; EC 2.7.11.1]
- TRPC1 (100411136): short transient receptor potential channel 1 isoform X1 [K04964]
- PLXNA4 (100411202): plexin-A4 [K06820]
- CDK5 (100411309): cyclin-dependent kinase 5 [K02090; EC 2.7.11.22]
- SEMA6D (100411320): semaphorin-6D isoform X1 [K06842]
- SEMA3E (100411439): semaphorin-3E isoform X1 [K06840]
- ARHGEF12 (100411450): rho guanine nucleotide exchange factor 12 isoform X1 [K07532]
- UNC5B (100411723): netrin receptor UNC5B isoform X1 [K07521]
- UNC5D (100412764): netrin receptor UNC5D isoform X2 [K07521]
- EPHA2 (100412970): ephrin type-A receptor 2 isoform X1 [K05103; EC 2.7.10.1]
- SLIT2 (100413159): slit homolog 2 protein isoform X1 [K06839]
- SEMA5B (100413504): semaphorin-5B isoform X1 [K06841]
- PAK3 (100413676): serine/threonine-protein kinase PAK 3 isoform X4 [K05733; EC 2.7.11.1]
- RRAS (100413772): ras-related protein R-Ras [K07829]
- SEMA6C (100413879): semaphorin-6C isoform X2 [K06842]
- SEMA5A (100413987): semaphorin-5A isoform X1 [K06841]
- SSH1 (100414066): protein phosphatase Slingshot homolog 1 isoform X1 [K05766; EC 3.1.3.16, 3.1.3.48]
- PIK3R3 (100414659): phosphatidylinositol 3-kinase regulatory subunit gamma isoform X2 [K02649]
- EPHA6 (100414735): ephrin type-A receptor 6 isoform X1 [K05107; EC 2.7.10.1]
- NRAS (100414782): GTPase NRas isoform X2 [K07828]
- NFATC2 (100414856): nuclear factor of activated T-cells, cytoplasmic 2 isoform X1 [K17332]
- PTPN11 (100414905): tyrosine-protein phosphatase non-receptor type 11 isoform X3 [K07293; EC 3.1.3.48]
- EFNB3 (100414985): ephrin-B3 isoform X3 [K05463]
- ABLIM3 (100415180): actin-binding LIM protein 3 isoform X3 [K07520]
- RASA1 (100415187): ras GTPase-activating protein 1 isoform X1 [K04352]
- SRGAP2 (100415197): SLIT-ROBO Rho GTPase-activating protein 2 isoform X1 [K07526]
- RAF1 (100415300): RAF proto-oncogene serine/threonine-protein kinase isoform X1 [K04366; EC 2.7.11.1]
- 100895294: LOW QUALITY PROTEIN: ras-related C3 botulinum toxin substrate 1-like [K04392]
- PLXNA3 (100896023): plexin-A3 isoform X1 [K06820]
- LRRC4 (103795054): leucine-rich repeat-containing protein 4 [K16351]
- CFL1 (103796391): cofilin-1 isoform X1 [K05765]
- 108591807: GTPase NRas-like [K07828]
- KRAS (118144179): GTPase KRas isoform X2 [K07827]

[Compounds on the reference map, across all species]
Calcium cation

[Related pathways]
- MAPK signaling pathway; Cytokine-cytokine receptor interaction; Wnt signaling pathway; Regulation of actin cytoskeleton
